Type II secretion/Type IV pili in Synechocystis PCC 6803

Genome GCF_000009725.1 (Cyanobacteriota); 12 of 27 orthologous groups present.

- GspE, Type II secretion system/type IV pilus assembly ATPase GspE/PulE/PilB (COG2804): SGL_RS13950 (WP_010873519.1, 672 aa), SGL_RS15295 (WP_010873779.1, 813 aa)
- GspL, Type II secretion system/type IV pilus alignment protein GspL/PulL/PilM (COG4972): SGL_RS10685 (WP_010872897.1, 367 aa)
- GspM, Type II secretion system/type IV pilus alignment protein GspM/PulM/PilN (COG3166): SGL_RS10690 (WP_010872898.1, 284 aa)
- GspO, Type II secretion system/type IV prepilin peptidase GspO/PulO/PilD (COG1989): SGL_RS02190 (WP_010871270.1, 269 aa)
- GspO, Type II secretion system/type IV prepilin peptidase GspO/PulO/PilD (COG2165): SGL_RS05410 (WP_010871892.1, 158 aa), SGL_RS07940 (WP_010872380.1, 170 aa), SGL_RS07945 (WP_010872381.1, 168 aa), SGL_RS12305 (WP_010873207.1, 186 aa), SGL_RS18960 (WP_010873206.1, 183 aa)
- ComE, Type II secretion system/DNA uptake membrane channel ComE/HofQ (COG4796): SGL_RS10700 (WP_020862340.1, 780 aa)
- PulJ, Type II secretion system protein PulJ/XcpW (COG4795): SGL_RS18965 (WP_010873208.1, 305 aa)
- PilO, Type II secretion system/type IV pilus alignment protein PilO (COG3167): SGL_RS10695 (WP_010872899.1, 275 aa)
- PilF, Type IV pilus assembly pilotin PilF, contains TPR repeats (COG3063): SGL_RS13285 (WP_010873395.1, 314 aa), SGL_RS16440 (WP_010874002.1, 861 aa)
- PilT, Type IV pilus retraction ATPase PilT/PilU (COG2805): SGL_RS11545 (WP_010873064.1, 428 aa), SGL_RS12210 (WP_010873187.1, 369 aa)
- PilW, Type IV pilus minor pilin/pseudopilin PilW (COG4966): SGL_RS05415 (WP_010871893.1, 360 aa)
- PilX, Type IV pilus assembly protein PilX (COG4726): SGL_RS13615 (WP_010873454.1, 482 aa)
Not found in this genome: EpsS (COG6003), FimT (COG4970), GspC (COG3031), GspD (COG1450), GspF (COG1459), GspN (COG6001), GspS (COG6002), FimV (COG3170), PilA (COG4969), PilE (COG4968), PilJ (COG6004), PilV (COG4967), PilY1 (COG3419), PilX2 (COG6006), PilY2 (COG6005)
